7-cyano-7-deazaguanine biosynthesis in Yersinia ruckeri

Class: Purine metabolism. Proteins placed by automatic annotation (unreviewed entries).

Member: 6-carboxytetrahydropterin synthase (EC 4.1.2.50). Genes: queD (NCTC10476_01395, A0A085U385)
  7,8-dihydroneopterin 3'-triphosphate + H2O = 6-carboxy-5,6,7,8-tetrahydropterin + triphosphate + acetaldehyde + 2 H(+) [RHEA:27966]
Member: 7-carboxy-7-deazaguanine synthase (EC 4.3.99.3). Genes: queE (NCTC10476_01396, A0A380QND1)
  6-carboxy-5,6,7,8-tetrahydropterin + H(+) = 7-carboxy-7-carbaguanine + NH4(+) [RHEA:27974]
Member: 7-cyano-7-deazaguanine synthase (EC 6.3.4.20). Genes: queC (NCTC10476_01165, A0A085U5B3)
  7-carboxy-7-carbaguanine + NH4(+) + 2 ATP = 7-cyano-7-carbaguanine + 2 AMP + 2 diphosphate + 2 H(+) [RHEA:27982]
